AGORA2 Achromobacter xylosoxidans ERR2221245: Glycerophospholipid metabolism (part 1 of 2)
Organism: Achromobacter xylosoxidans ERR2221245
182 reactions and 26 genes.

1. 14-methyl-hexa-decanoyl-ACP[acyl-carrier-protein] transferase (AIHPDCOATA), EC 2.3.1.180
   14-methyl-hexa-decanoyl-ACP + CoA <-> acyl carrier protein + fa12coa,Anteiso-C17:0 CoA Anteisoheptadecanoyl-CoA  (cytosol)
   Genes: ERR2221245.contigs.RAST.CDS.4560 or ERR2221245.contigs.RAST.CDS.4847

2. 2-methylbutanoyl-CoA[acyl-carrier-protein] transferase (2MBCOATA), EC 2.3.1.180
   2-methylbutanoyl-CoA(4-) + acyl carrier protein <-> 2-methylbutanoyl-ACP,2-methylbutyryl-ACP + CoA  (cytosol)
   Genes: ERR2221245.contigs.RAST.CDS.4560 or ERR2221245.contigs.RAST.CDS.4847

3. 12-methyl-tetra-decanoyl-ACP[acyl-carrier-protein] transferase (AIPDCOATA), EC 2.3.1.180
   12-methyl-tetra-decanoyl-ACP + CoA <-> acyl carrier protein + fa4coa,Anteiso-C15:0 CoA Anteisopentadecanoyl-CoA  (cytosol)
   Genes: ERR2221245.contigs.RAST.CDS.4560 or ERR2221245.contigs.RAST.CDS.4847

4. 2-methylpropionyl-CoA[acyl-carrier-protein] transferase (IBCOATA), EC 2.3.1.180
   acyl carrier protein + isobutyryl-CoA(4-) <-> 2-methylpropionyl-ACP,isobutyryl-ACP + CoA  (cytosol)
   Genes: ERR2221245.contigs.RAST.CDS.4560 or ERR2221245.contigs.RAST.CDS.4847

5. 14-methyl-pentadecanoyl-ACP[acyl-carrier-protein] transferase (IHDCOATA), EC 2.3.1.180
   14-methyl-pentadecanoyl-ACP + CoA <-> acyl carrier protein + fa6coa,Iso-C16:0 CoA Isohexadecanoyl-CoA  (cytosol)
   Genes: ERR2221245.contigs.RAST.CDS.4560 or ERR2221245.contigs.RAST.CDS.4847

6. 15-methyl-hexa-decanoyl-ACP[acyl-carrier-protein] transferase (IHPDCOATA), EC 2.3.1.180
   15-methyl-hexa-decanoyl-ACP + CoA <-> acyl carrier protein + fa11coa, Iso-C17:0 CoA Isoheptadecanoyl-CoA  (cytosol)
   Genes: ERR2221245.contigs.RAST.CDS.4847 or ERR2221245.contigs.RAST.CDS.4560

7. 13-methyl-tetra-decanoyl-ACP[acyl-carrier-protein] transferase (IPDCOATA), EC 2.3.1.180
   13-methyl-tetra-decanoyl-ACP + CoA <-> acyl carrier protein + fa3coa,Iso-C15:0 CoA Isopentadecanoyl-CoA  (cytosol)
   Genes: ERR2221245.contigs.RAST.CDS.4560 or ERR2221245.contigs.RAST.CDS.4847

8. 12-methyl-tridecanoyl-ACP[acyl-carrier-protein] transferase (ITDCOATA), EC 2.3.1.180
   12-methyl-tridecanoyl-ACP + CoA <-> acyl carrier protein + fa1coa,Iso-C14:0 CoA Isotetradecanoyl-CoA  (cytosol)
   Genes: ERR2221245.contigs.RAST.CDS.4847 or ERR2221245.contigs.RAST.CDS.4560

9. 3-methylbutanoyl-CoA[acyl-carrier-protein] transferase (IVCOATA), EC 2.3.1.180
   acyl carrier protein + Isovaleryl-CoA <-> 3-methylbutanoyl-ACP,isovaleryl-ACP + CoA  (cytosol)
   Genes: ERR2221245.contigs.RAST.CDS.4560 or ERR2221245.contigs.RAST.CDS.4847

10. hexadecanoyl-ACP[acyl-carrier-protein] transferase (PMTCOATA), EC 2.3.1.180
   CoA + Palmitoyl-ACP (n-C16:0ACP) <-> acyl carrier protein + Palmitoyl-CoA (n-C16:0CoA)  (cytosol)
   Genes: ERR2221245.contigs.RAST.CDS.4847 or ERR2221245.contigs.RAST.CDS.4560

11. stearyl-ACP[acyl-carrier-protein] transferase (STCOATA), EC 2.3.1.180
   CoA + Octadecanoyl-ACP (n-C18:0ACP) <-> acyl carrier protein + Stearoyl-CoA (n-C18:0CoA)  (cytosol)
   Genes: ERR2221245.contigs.RAST.CDS.4560 or ERR2221245.contigs.RAST.CDS.4847

12. tetradecanoyl-ACP[acyl-carrier-protein] transferase (TDCOATA), EC 2.3.1.180
   CoA + Myristoyl-ACP (n-C14:0ACP) <-> acyl carrier protein + Tetradecanoyl-CoA (n-C14:0CoA)  (cytosol)
   Genes: ERR2221245.contigs.RAST.CDS.4847 or ERR2221245.contigs.RAST.CDS.4560

13. myristoyl-1-acylglycerol-3-phosphate O-acyltransferase (ACOAAGPAT140), EC 2.3.1.51
   1-tetradecanoyl-sn-glycerol 3-phosphate + Tetradecanoyl-CoA (n-C14:0CoA) -> CoA + 1,2-ditetradecanoyl-sn-glycerol 3-phosphate  (cytosol)
   Genes: ERR2221245.contigs.RAST.CDS.41 or ERR2221245.contigs.RAST.CDS.2366

14. CDP-diacylglycerol synthetase (n-C14:0) (DASYN140), EC 2.7.7.41
   CTP + H+ + 1,2-ditetradecanoyl-sn-glycerol 3-phosphate -> CDP-1,2-ditetradecanoylglycerol + Diphosphate  (cytosol)
   Genes: ERR2221245.contigs.RAST.CDS.5268

15. Phosphatidylglycerol synthase (n-C14:0) (PGSA140), EC 2.7.8.5
   CDP-1,2-ditetradecanoylglycerol + Glycerol 3-phosphate -> CMP + H+ + Phosphatidylglycerophosphate (ditetradecanoyl, n-C14:0)  (cytosol)
   Genes: ERR2221245.contigs.RAST.CDS.230

16. phosphatidylglycerol phosphate phosphatase (n-C14:0) (PGPP140), EC 3.1.3.27
   H2O + Phosphatidylglycerophosphate (ditetradecanoyl, n-C14:0) -> Phosphatidylglycerol (ditetradecanoyl, n-C14:0) + phosphate  (cytosol)
   Genes: ERR2221245.contigs.RAST.CDS.3521 or ERR2221245.contigs.RAST.CDS.4760

17. myristoyl-cardiolipin synthase (CLPNS140), EC 2.7.8.-
   2 Phosphatidylglycerol (ditetradecanoyl, n-C14:0) <-> cardiolipin (tetratetradecanoyl, n-C14:0) + Glycerol  (cytosol)
   Genes: ERR2221245.contigs.RAST.CDS.2926 or ERR2221245.contigs.RAST.CDS.3304 or ERR2221245.contigs.RAST.CDS.1345 or ERR2221245.contigs.RAST.CDS.2003 or ERR2221245.contigs.RAST.CDS.2659

18. palmitoyl-cardiolipin synthase (CLPNS160), EC 2.7.8.-
   2 Phosphatidylglycerol (dihexadecanoyl, n-C16:0) <-> cardiolipin (tetrahexadecanoyl, n-C16:0) + Glycerol  (cytosol)
   Genes: ERR2221245.contigs.RAST.CDS.2659 or ERR2221245.contigs.RAST.CDS.2003 or ERR2221245.contigs.RAST.CDS.3304 or ERR2221245.contigs.RAST.CDS.1345 or ERR2221245.contigs.RAST.CDS.2926

19. stearoyl-cardiolipin synthase (CLPNS180), EC 2.7.8.-
   2 Phosphatidylglycerol (dioctadecanoyl, n-C18:0) <-> cardiolipin (tetraoctadecanoyl, n-C18:0) + Glycerol  (cytosol)
   Genes: ERR2221245.contigs.RAST.CDS.2926 or ERR2221245.contigs.RAST.CDS.3304 or ERR2221245.contigs.RAST.CDS.1345 or ERR2221245.contigs.RAST.CDS.2003 or ERR2221245.contigs.RAST.CDS.2659

20. anteisopentadecanoyl-cardiolipin synthase (CLPNSAI15), EC 2.7.8.-
   2 Phosphatidylglycerol (12-methyl-tetradecanoyl, anteiso-C15) <-> cardiolipin (12-methyl-tetradecanoyl, anteiso-C15) + Glycerol  (cytosol)
   Genes: ERR2221245.contigs.RAST.CDS.1345 or ERR2221245.contigs.RAST.CDS.3304 or ERR2221245.contigs.RAST.CDS.2926 or ERR2221245.contigs.RAST.CDS.2659 or ERR2221245.contigs.RAST.CDS.2003

21. anteisoheptadecanoyl-cardiolipin synthase (CLPNSAI17), EC 2.7.8.-
   2 Phosphatidylglycerol (14-methyl-hexadecanoyl, anteiso-C17) <-> cardiolipin (14-methyl-hexadecanoyl, anteiso-C17) + Glycerol  (cytosol)
   Genes: ERR2221245.contigs.RAST.CDS.2659 or ERR2221245.contigs.RAST.CDS.2003 or ERR2221245.contigs.RAST.CDS.1345 or ERR2221245.contigs.RAST.CDS.3304 or ERR2221245.contigs.RAST.CDS.2926

22. isotetradecanoyl-cardiolipin synthase (CLPNSI14), EC 2.7.8.-
   2 Phosphatidylglycerol (12-methyltridecanoyl, iso-C14) <-> cardiolipin (12-methyl-tridecanoyl, iso-C14) + Glycerol  (cytosol)
   Genes: ERR2221245.contigs.RAST.CDS.2926 or ERR2221245.contigs.RAST.CDS.1345 or ERR2221245.contigs.RAST.CDS.3304 or ERR2221245.contigs.RAST.CDS.2003 or ERR2221245.contigs.RAST.CDS.2659

23. isopentadecanoyl-cardiolipin synthase (CLPNSI15), EC 2.7.8.-
   2 Phosphatidylglycerol (13-methyltetradecanoyl, iso-C15) <-> cardiolipin (13-methyl-tetradecanoyl, iso-C15) + Glycerol  (cytosol)
   Genes: ERR2221245.contigs.RAST.CDS.3304 or ERR2221245.contigs.RAST.CDS.1345 or ERR2221245.contigs.RAST.CDS.2926 or ERR2221245.contigs.RAST.CDS.2659 or ERR2221245.contigs.RAST.CDS.2003

24. isohexadecanoyl-cardiolipin synthase (CLPNSI16), EC 2.7.8.-
   2 Phosphatidylglycerol (14-methylpentadecanoyl, iso-C16) <-> cardiolipin (14-methyl-pentadecanoyl, iso-C16) + Glycerol  (cytosol)
   Genes: ERR2221245.contigs.RAST.CDS.2003 or ERR2221245.contigs.RAST.CDS.2659 or ERR2221245.contigs.RAST.CDS.2926 or ERR2221245.contigs.RAST.CDS.1345 or ERR2221245.contigs.RAST.CDS.3304

25. isoheptadecanoyl-cardiolipin synthase (CLPNSI17), EC 2.7.8.-
   2 Phosphatidylglycerol (15-methyl-hexadecanoyl, iso-C17) <-> cardiolipin (15-methyl-hexadecanoyl, iso-C17) + Glycerol  (cytosol)
   Genes: ERR2221245.contigs.RAST.CDS.2659 or ERR2221245.contigs.RAST.CDS.2003 or ERR2221245.contigs.RAST.CDS.1345 or ERR2221245.contigs.RAST.CDS.3304 or ERR2221245.contigs.RAST.CDS.2926

26. Glycerol dehydrogenase (GLYCDx), EC 1.1.1.6
   Glycerol + NAD+ -> glycerone + H+ + NADH  (cytosol)
   Genes: ERR2221245.contigs.RAST.CDS.2597

27. Glycerol Kinase (GLYK), EC 2.7.1.30
   ATP + Glycerol -> ADP + Glycerol 3-phosphate + H+  (cytosol)
   Genes: ERR2221245.contigs.RAST.CDS.3706 or ERR2221245.contigs.RAST.CDS.4201

28. glycerol-3-phosphate acyltransferase (C12:0) (G3PAT120), EC 2.3.1.15
   Dodecanoyl-ACP (n-C12:0ACP) + Glycerol 3-phosphate -> 1-acyl-sn-glycerol 3-phosphate(2-) + acyl carrier protein  (cytosol)
   Genes: ERR2221245.contigs.RAST.CDS.5411 and ERR2221245.contigs.RAST.CDS.4845

29. 1-tetradecanoyl-sn-glycerol 3-phosphate O-acyltransferase (n-C12:0) (AGPAT120), EC 2.3.1.51
   1-acyl-sn-glycerol 3-phosphate(2-) + Dodecanoyl-ACP (n-C12:0ACP) -> acyl carrier protein + 1,2-didodecanoyl-sn-glycerol 3-phosphate  (cytosol)
   Genes: ERR2221245.contigs.RAST.CDS.2366 or ERR2221245.contigs.RAST.CDS.41

30. CDP-diacylglycerol synthetase (n-C12:0) (DASYN120), EC 2.7.7.41
   CTP + H+ + 1,2-didodecanoyl-sn-glycerol 3-phosphate -> CDP-1,2-didodecanoylglycerol + Diphosphate  (cytosol)
   Genes: ERR2221245.contigs.RAST.CDS.5268

31. Phosphatidylglycerol synthase (n-C12:0) (PGSA120), EC 2.7.8.5
   CDP-1,2-didodecanoylglycerol + Glycerol 3-phosphate -> CMP + H+ + Phosphatidylglycerophosphate (didodecanoyl, n-C12:0)  (cytosol)
   Genes: ERR2221245.contigs.RAST.CDS.230

32. phosphatidylglycerol phosphate phosphatase (n-C14:0) (PGPP120), EC 3.1.3.27
   H2O + Phosphatidylglycerophosphate (didodecanoyl, n-C12:0) -> Phosphatidylglycerol (didodecanoyl, n-C12:0) + phosphate  (cytosol)
   Genes: ERR2221245.contigs.RAST.CDS.3521 or ERR2221245.contigs.RAST.CDS.4760

33. Phosphatidylserine syntase (n-C12:0) (PSSA120), EC 2.7.8.8
   CDP-1,2-didodecanoylglycerol + L-serine -> CMP + H+ + phosphatidylserine (didodecanoyl, n-C12:0)  (cytosol)
   Genes: ERR2221245.contigs.RAST.CDS.4676

34. Phosphatidylserine decarboxylase (n-C12:0) (PSD120), EC 4.1.1.65
   H+ + phosphatidylserine (didodecanoyl, n-C12:0) -> CO2 + phosphatidylethanolamine (didodecanoyl, n-C12:0)  (cytosol)
   Genes: ERR2221245.contigs.RAST.CDS.5661

35. Lysophospholipase L1 (2-acylglycerophosphotidate, n-C12:0) (LPLIPAL1A120), EC 3.1.1.5
   1-acyl-sn-glycerol 3-phosphate(2-) + H2O -> laurate + Glycerol 3-phosphate + H+  (cytosol)
   Genes: ERR2221245.contigs.RAST.CDS.3792

36. glycerol-3-phosphate acyltransferase (C14:0) (G3PAT140), EC 2.3.1.15
   Glycerol 3-phosphate + Myristoyl-ACP (n-C14:0ACP) -> 1-tetradecanoyl-sn-glycerol 3-phosphate + acyl carrier protein  (cytosol)
   Genes: ERR2221245.contigs.RAST.CDS.4845 and ERR2221245.contigs.RAST.CDS.5411

37. 1-tetradecanoyl-sn-glycerol 3-phosphate O-acyltransferase (n-C14:0) (AGPAT140), EC 2.3.1.51
   1-tetradecanoyl-sn-glycerol 3-phosphate + Myristoyl-ACP (n-C14:0ACP) -> acyl carrier protein + 1,2-ditetradecanoyl-sn-glycerol 3-phosphate  (cytosol)
   Genes: ERR2221245.contigs.RAST.CDS.41 or ERR2221245.contigs.RAST.CDS.2366

38. Lysophospholipase L1 (2-acylglycerophosphotidate, n-C14:0) (LPLIPAL1A140), EC 3.1.1.5
   1-tetradecanoyl-sn-glycerol 3-phosphate + H2O -> Glycerol 3-phosphate + H+ + tetradecanoate (n-C14:0)  (cytosol)
   Genes: ERR2221245.contigs.RAST.CDS.3792

39. glycerol-3-phosphate acyltransferase (C14:1) (G3PAT141), EC 2.3.1.15
   Glycerol 3-phosphate + cis-tetradec-7-enoyl-[acyl-carrier protein] (n-C14:1) -> 1-tetradec-7-enoyl-sn-glycerol 3-phosphate + acyl carrier protein  (cytosol)
   Genes: ERR2221245.contigs.RAST.CDS.5411 and ERR2221245.contigs.RAST.CDS.4845

40. 1-tetradec-7-enoyl-sn-glycerol 3-phosphate O-acyltransferase (n-C14:1) (AGPAT141), EC 2.3.1.51
   1-tetradec-7-enoyl-sn-glycerol 3-phosphate + cis-tetradec-7-enoyl-[acyl-carrier protein] (n-C14:1) -> acyl carrier protein + 1,2-ditetradec-7-enoyl-sn-glycerol 3-phosphate  (cytosol)
   Genes: ERR2221245.contigs.RAST.CDS.2366 or ERR2221245.contigs.RAST.CDS.41

41. CDP-diacylglycerol synthetase (n-C14:1) (DASYN141), EC 2.7.7.41
   CTP + H+ + 1,2-ditetradec-7-enoyl-sn-glycerol 3-phosphate -> CDP-1,2-ditetradec-7-enoylglycerol + Diphosphate  (cytosol)
   Genes: ERR2221245.contigs.RAST.CDS.5268

42. Phosphatidylglycerol synthase (n-C14:1) (PGSA141), EC 2.7.8.5
   CDP-1,2-ditetradec-7-enoylglycerol + Glycerol 3-phosphate -> CMP + H+ + Phosphatidylglycerophosphate (ditetradec-7-enoyl, n-C14:1)  (cytosol)
   Genes: ERR2221245.contigs.RAST.CDS.230

43. phosphatidylglycerol phosphate phosphatase (n-C14:1) (PGPP141), EC 3.1.3.27
   H2O + Phosphatidylglycerophosphate (ditetradec-7-enoyl, n-C14:1) -> Phosphatidylglycerol (ditetradec-7-enoyl, n-C14:1) + phosphate  (cytosol)
   Genes: ERR2221245.contigs.RAST.CDS.3521 or ERR2221245.contigs.RAST.CDS.4760

44. Phosphatidylserine syntase (n-C14:1) (PSSA141), EC 2.7.8.8
   CDP-1,2-ditetradec-7-enoylglycerol + L-serine -> CMP + H+ + phosphatidylserine (ditetradec-7-enoyl, n-C14:1)  (cytosol)
   Genes: ERR2221245.contigs.RAST.CDS.4676

45. Phosphatidylserine decarboxylase (n-C14:1) (PSD141), EC 4.1.1.65
   H+ + phosphatidylserine (ditetradec-7-enoyl, n-C14:1) -> CO2 + phosphatidylethanolamine (ditetradec-7-enoyl, n-C14:1)  (cytosol)
   Genes: ERR2221245.contigs.RAST.CDS.5661

46. Lysophospholipase L1 (2-acylglycerophosphotidate, n-C14:1) (LPLIPAL1A141), EC 3.1.1.5
   1-tetradec-7-enoyl-sn-glycerol 3-phosphate + H2O -> Glycerol 3-phosphate + H+ + tetradecenoate (n-C14:1)  (cytosol)
   Genes: ERR2221245.contigs.RAST.CDS.3792

47. glycerol-3-phosphate acyltransferase (C16:0) (G3PAT160), EC 2.3.1.15
   Glycerol 3-phosphate + Palmitoyl-ACP (n-C16:0ACP) -> 1-hexadecanoyl-sn-glycerol 3-phosphate + acyl carrier protein  (cytosol)
   Genes: ERR2221245.contigs.RAST.CDS.5411 and ERR2221245.contigs.RAST.CDS.4845

48. palmitoyl-1-acylglycerol-3-phosphate O-acyltransferase (ACOAAGPAT160), EC 2.3.1.51
   1-hexadecanoyl-sn-glycerol 3-phosphate + Palmitoyl-CoA (n-C16:0CoA) -> CoA + 1,2-dihexadecanoyl-sn-glycerol 3-phosphate  (cytosol)
   Genes: ERR2221245.contigs.RAST.CDS.41 or ERR2221245.contigs.RAST.CDS.2366

49. CDP-diacylglycerol synthetase (n-C16:0) (DASYN160), EC 2.7.7.41
   CTP + H+ + 1,2-dihexadecanoyl-sn-glycerol 3-phosphate -> CDP-1,2-dihexadecanoylglycerol + Diphosphate  (cytosol)
   Genes: ERR2221245.contigs.RAST.CDS.5268

50. Phosphatidylglycerol synthase (n-C16:0) (PGSA160), EC 2.7.8.5
   CDP-1,2-dihexadecanoylglycerol + Glycerol 3-phosphate -> CMP + H+ + Phosphatidylglycerophosphate (dihexadecanoyl, n-C16:0)  (cytosol)
   Genes: ERR2221245.contigs.RAST.CDS.230

51. phosphatidylglycerol phosphate phosphatase (n-C16:0) (PGPP160), EC 3.1.3.27
   H2O + Phosphatidylglycerophosphate (dihexadecanoyl, n-C16:0) -> Phosphatidylglycerol (dihexadecanoyl, n-C16:0) + phosphate  (cytosol)
   Genes: ERR2221245.contigs.RAST.CDS.3521 or ERR2221245.contigs.RAST.CDS.4760

52. Phosphatidylserine syntase (n-C16:0) (PSSA160), EC 2.7.8.8
   CDP-1,2-dihexadecanoylglycerol + L-serine -> CMP + H+ + phosphatidylserine (dihexadecanoyl, n-C16:0)  (cytosol)
   Genes: ERR2221245.contigs.RAST.CDS.4676

53. Phosphatidylserine decarboxylase (n-C16:0) (PSD160), EC 4.1.1.65
   H+ + phosphatidylserine (dihexadecanoyl, n-C16:0) -> CO2 + phosphatidylethanolamine (dihexadecanoyl, n-C16:0)  (cytosol)
   Genes: ERR2221245.contigs.RAST.CDS.5661

54. 1-hexadecanoyl-sn-glycerol 3-phosphate O-acyltransferase (n-C16:0) (AGPAT160), EC 2.3.1.51
   1-hexadecanoyl-sn-glycerol 3-phosphate + Palmitoyl-ACP (n-C16:0ACP) -> acyl carrier protein + 1,2-dihexadecanoyl-sn-glycerol 3-phosphate  (cytosol)
   Genes: ERR2221245.contigs.RAST.CDS.2366 or ERR2221245.contigs.RAST.CDS.41

55. Lysophospholipase L1 (2-acylglycerophosphotidate, n-C16:0) (LPLIPAL1A160), EC 3.1.1.5
   1-hexadecanoyl-sn-glycerol 3-phosphate + H2O -> Glycerol 3-phosphate + H+ + Hexadecanoate (n-C16:0)  (cytosol)
   Genes: ERR2221245.contigs.RAST.CDS.3792

56. glycerol-3-phosphate acyltransferase (C16:1) (G3PAT161), EC 2.3.1.15
   Glycerol 3-phosphate + cis-hexadec-9-enoyl-[acyl-carrier protein] (n-C16:1) -> 1-hexadec-9-enoyl-sn-glycerol 3-phosphate + acyl carrier protein  (cytosol)
   Genes: ERR2221245.contigs.RAST.CDS.5411 and ERR2221245.contigs.RAST.CDS.4845

57. 1-hexadec-7-enoyl-sn-glycerol 3-phosphate O-acyltransferase (n-C16:1) (AGPAT161), EC 2.3.1.51
   1-hexadec-9-enoyl-sn-glycerol 3-phosphate + cis-hexadec-9-enoyl-[acyl-carrier protein] (n-C16:1) -> acyl carrier protein + 1,2-dihexadec-9-enoyl-sn-glycerol 3-phosphate  (cytosol)
   Genes: ERR2221245.contigs.RAST.CDS.41 or ERR2221245.contigs.RAST.CDS.2366

58. CDP-diacylglycerol synthetase (n-C16:1) (DASYN161), EC 2.7.7.41
   CTP + H+ + 1,2-dihexadec-9-enoyl-sn-glycerol 3-phosphate -> CDP-1,2-dihexadec-9-enoylglycerol + Diphosphate  (cytosol)
   Genes: ERR2221245.contigs.RAST.CDS.5268

59. Phosphatidylglycerol synthase (n-C16:1) (PGSA161), EC 2.7.8.5
   CDP-1,2-dihexadec-9-enoylglycerol + Glycerol 3-phosphate -> CMP + H+ + Phosphatidylglycerophosphate (dihexadec-9-enoyl, n-C16:1)  (cytosol)
   Genes: ERR2221245.contigs.RAST.CDS.230

60. phosphatidylglycerol phosphate phosphatase (n-C16:1) (PGPP161), EC 3.1.3.27
   H2O + Phosphatidylglycerophosphate (dihexadec-9-enoyl, n-C16:1) -> Phosphatidylglycerol (dihexadec-9-enoyl, n-C16:1) + phosphate  (cytosol)
   Genes: ERR2221245.contigs.RAST.CDS.3521 or ERR2221245.contigs.RAST.CDS.4760

61. Phosphatidylserine syntase (n-C16:1) (PSSA161), EC 2.7.8.8
   CDP-1,2-dihexadec-9-enoylglycerol + L-serine -> CMP + H+ + phosphatidylserine (dihexadec-9-enoyl, n-C16:1)  (cytosol)
   Genes: ERR2221245.contigs.RAST.CDS.4676

62. Phosphatidylserine decarboxylase (n-C16:1) (PSD161), EC 4.1.1.65
   H+ + phosphatidylserine (dihexadec-9-enoyl, n-C16:1) -> CO2 + phosphatidylethanolamine (dihexadec-9enoyl, n-C16:1)  (cytosol)
   Genes: ERR2221245.contigs.RAST.CDS.5661

63. Lysophospholipase L1 (2-acylglycerophosphotidate, n-C16:1) (LPLIPAL1A161), EC 3.1.1.5
   1-hexadec-9-enoyl-sn-glycerol 3-phosphate + H2O -> Glycerol 3-phosphate + H+ + Hexadecenoate (n-C16:1)  (cytosol)
   Genes: ERR2221245.contigs.RAST.CDS.3792

64. glycerol-3-phosphate acyltransferase (C18:0) (G3PAT180), EC 2.3.1.15
   Glycerol 3-phosphate + Octadecanoyl-ACP (n-C18:0ACP) -> 1-octadecanoyl-sn-glycerol 3-phosphate + acyl carrier protein  (cytosol)
   Genes: ERR2221245.contigs.RAST.CDS.4845 and ERR2221245.contigs.RAST.CDS.5411

65. stearoyl-1-acylglycerol-3-phosphate O-acyltransferase (ACOAAGPAT180), EC 2.3.1.51
   1-octadecanoyl-sn-glycerol 3-phosphate + Stearoyl-CoA (n-C18:0CoA) -> CoA + 1,2-dioctadecanoyl-sn-glycerol 3-phosphate  (cytosol)
   Genes: ERR2221245.contigs.RAST.CDS.41 or ERR2221245.contigs.RAST.CDS.2366

66. CDP-diacylglycerol synthetase (n-C18:0) (DASYN180), EC 2.7.7.41
   CTP + H+ + 1,2-dioctadecanoyl-sn-glycerol 3-phosphate -> CDP-1,2-dioctadecanoylglycerol + Diphosphate  (cytosol)
   Genes: ERR2221245.contigs.RAST.CDS.5268

67. Phosphatidylglycerol synthase (n-C18:0) (PGSA180), EC 2.7.8.5
   CDP-1,2-dioctadecanoylglycerol + Glycerol 3-phosphate -> CMP + H+ + Phosphatidylglycerophosphate (dioctadecanoyl, n-C18:0)  (cytosol)
   Genes: ERR2221245.contigs.RAST.CDS.230

68. phosphatidylglycerol phosphate phosphatase (n-C18:0) (PGPP180), EC 3.1.3.27
   H2O + Phosphatidylglycerophosphate (dioctadecanoyl, n-C18:0) -> Phosphatidylglycerol (dioctadecanoyl, n-C18:0) + phosphate  (cytosol)
   Genes: ERR2221245.contigs.RAST.CDS.3521 or ERR2221245.contigs.RAST.CDS.4760

69. Phosphatidylserine syntase (n-C18:0) (PSSA180), EC 2.7.8.8
   CDP-1,2-dioctadecanoylglycerol + L-serine -> CMP + H+ + phosphatidylserine (dioctadecanoyl, n-C18:0)  (cytosol)
   Genes: ERR2221245.contigs.RAST.CDS.4676

70. Phosphatidylserine decarboxylase (n-C18:0) (PSD180), EC 4.1.1.65
   H+ + phosphatidylserine (dioctadecanoyl, n-C18:0) -> CO2 + phosphatidylethanolamine (dioctadecanoyl, n-C18:0)  (cytosol)
   Genes: ERR2221245.contigs.RAST.CDS.5661

71. 1-octadecanoyl-sn-glycerol 3-phosphate O-acyltransferase (n-C18:0) (AGPAT180), EC 2.3.1.51
   1-octadecanoyl-sn-glycerol 3-phosphate + Octadecanoyl-ACP (n-C18:0ACP) -> acyl carrier protein + 1,2-dioctadecanoyl-sn-glycerol 3-phosphate  (cytosol)
   Genes: ERR2221245.contigs.RAST.CDS.2366 or ERR2221245.contigs.RAST.CDS.41

72. Lysophospholipase L1 (2-acylglycerophosphotidate, n-C18:0) (LPLIPAL1A180), EC 3.1.1.5
   1-octadecanoyl-sn-glycerol 3-phosphate + H2O -> Glycerol 3-phosphate + H+ + octadecanoate (n-C18:0)  (cytosol)
   Genes: ERR2221245.contigs.RAST.CDS.3792

73. glycerol-3-phosphate acyltransferase (C18:1) (G3PAT181), EC 2.3.1.15
   Glycerol 3-phosphate + cis-octadec-11-enoyl-[acyl-carrier protein] (n-C18:1) -> 1-octadec-11-enoyl-sn-glycerol 3-phosphate + acyl carrier protein  (cytosol)
   Genes: ERR2221245.contigs.RAST.CDS.4845 and ERR2221245.contigs.RAST.CDS.5411

74. 1-octadec-7-enoyl-sn-glycerol 3-phosphate O-acyltransferase (n-C18:1) (AGPAT181), EC 2.3.1.51
   1-octadec-11-enoyl-sn-glycerol 3-phosphate + cis-octadec-11-enoyl-[acyl-carrier protein] (n-C18:1) -> acyl carrier protein + 1,2-dioctadec-11-enoyl-sn-glycerol 3-phosphate  (cytosol)
   Genes: ERR2221245.contigs.RAST.CDS.2366 or ERR2221245.contigs.RAST.CDS.41

75. CDP-diacylglycerol synthetase (n-C18:1) (DASYN181), EC 2.7.7.41
   CTP + H+ + 1,2-dioctadec-11-enoyl-sn-glycerol 3-phosphate -> CDP-1,2-dioctadec-11-enoylglycerol + Diphosphate  (cytosol)
   Genes: ERR2221245.contigs.RAST.CDS.5268

76. Phosphatidylglycerol synthase (n-C18:1) (PGSA181), EC 2.7.8.5
   CDP-1,2-dioctadec-11-enoylglycerol + Glycerol 3-phosphate -> CMP + H+ + Phosphatidylglycerophosphate (dioctadec-11-enoyl, n-C18:1)  (cytosol)
   Genes: ERR2221245.contigs.RAST.CDS.230

77. phosphatidylglycerol phosphate phosphatase (n-C18:1) (PGPP181), EC 3.1.3.27
   H2O + Phosphatidylglycerophosphate (dioctadec-11-enoyl, n-C18:1) -> Phosphatidylglycerol (dioctadec-11-enoyl, n-C18:1) + phosphate  (cytosol)
   Genes: ERR2221245.contigs.RAST.CDS.3521 or ERR2221245.contigs.RAST.CDS.4760

78. Phosphatidylserine syntase (n-C18:1) (PSSA181), EC 2.7.8.8
   CDP-1,2-dioctadec-11-enoylglycerol + L-serine -> CMP + H+ + phosphatidylserine (dioctadec-11-enoyl, n-C18:1)  (cytosol)
   Genes: ERR2221245.contigs.RAST.CDS.4676

79. Phosphatidylserine decarboxylase (n-C18:1) (PSD181), EC 4.1.1.65
   H+ + phosphatidylserine (dioctadec-11-enoyl, n-C18:1) -> CO2 + phosphatidylethanolamine (dioctadec-11-enoyl, n-C18:1)  (cytosol)
   Genes: ERR2221245.contigs.RAST.CDS.5661

80. Lysophospholipase L1 (2-acylglycerophosphotidate, n-C18:1) (LPLIPAL1A181), EC 3.1.1.5
   1-octadec-11-enoyl-sn-glycerol 3-phosphate + H2O -> Glycerol 3-phosphate + H+ + octadecenoate (n-C18:1)  (cytosol)
   Genes: ERR2221245.contigs.RAST.CDS.3792

81. anteisopentadecanoyl-glycerol-3-phosphate O-acyltransferase (G3PATAI15), EC 2.3.1.15
   fa4coa,Anteiso-C15:0 CoA Anteisopentadecanoyl-CoA + Glycerol 3-phosphate + H+ -> 1-anteisopentadecanoyl-sn-glycerol 3-phosphate (12-methyl-tetradecanoyl, anteiso-C15) + CoA  (cytosol)
   Genes: ERR2221245.contigs.RAST.CDS.4845 and ERR2221245.contigs.RAST.CDS.5411

82. anteisopentadecanoyl-1-acylglycerol-3-phosphate O-acyltransferase (ACOAAGPATAI15), EC 2.3.1.51
   1-anteisopentadecanoyl-sn-glycerol 3-phosphate (12-methyl-tetradecanoyl, anteiso-C15) + fa4coa,Anteiso-C15:0 CoA Anteisopentadecanoyl-CoA -> CoA + H+ + 1,2-dianteisopentadecanoyl-sn-glycerol 3-phosphate (12-methyl-tetradecanoyl, anteiso-C15)  (cytosol)
   Genes: ERR2221245.contigs.RAST.CDS.41 or ERR2221245.contigs.RAST.CDS.2366

83. anteisopentadecanoyl-phosphatidate cytidylyltransferase (DASYNAI15), EC 2.7.7.41
   CTP + H+ + 1,2-dianteisopentadecanoyl-sn-glycerol 3-phosphate (12-methyl-tetradecanoyl, anteiso-C15) -> CDP-1,2-dianteisopentadecanoylglycerol (12-methyl-tetradecanoyl, anteiso-C15) + Diphosphate  (cytosol)
   Genes: ERR2221245.contigs.RAST.CDS.5268

84. anteisopentadecanoyl-CDPdiacylglycerolsn-glycerol-3-phosphate 3-phosphatidyltransferase (PGSAAI15), EC 2.7.8.5
   CDP-1,2-dianteisopentadecanoylglycerol (12-methyl-tetradecanoyl, anteiso-C15) + Glycerol 3-phosphate -> CMP + H+ + Phosphatidylglycerophosphate (12-methyl-tetradecanoyl, anteiso-C15)  (cytosol)
   Genes: ERR2221245.contigs.RAST.CDS.230

85. anteisopentadecanoyl-Phosphatidylglycerophosphate phosphohydrolase (PGPPAI15), EC 3.1.3.27
   H2O + Phosphatidylglycerophosphate (12-methyl-tetradecanoyl, anteiso-C15) -> Phosphatidylglycerol (12-methyl-tetradecanoyl, anteiso-C15) + phosphate  (cytosol)
   Genes: ERR2221245.contigs.RAST.CDS.3521 or ERR2221245.contigs.RAST.CDS.4760

86. anteisopentadecanoyl-CDPdiacylglycerol-serine O-phosphatidyltransferase (PSSAAI15), EC 2.7.8.8
   CDP-1,2-dianteisopentadecanoylglycerol (12-methyl-tetradecanoyl, anteiso-C15) + L-serine -> CMP + H+ + Phosphatidylserine (12-methyl-tetradecanoyl, anteiso-C15)  (cytosol)
   Genes: ERR2221245.contigs.RAST.CDS.4676

87. anteisopentadecanoyl-phosphatidylserine decarboxylase (PSDAI15), EC 4.1.1.65
   H+ + Phosphatidylserine (12-methyl-tetradecanoyl, anteiso-C15) -> CO2 + Phosphatidylethanolamine (12-methyl-tetradecanoyl, anteiso-C15)  (cytosol)
   Genes: ERR2221245.contigs.RAST.CDS.5661

88. anteisoheptadecanoyl-glycerol-3-phosphate O-acyltransferase (G3PATAI17), EC 2.3.1.15
   fa12coa,Anteiso-C17:0 CoA Anteisoheptadecanoyl-CoA + Glycerol 3-phosphate -> 1-anteisoheptadecanoyl-sn-glycerol 3-phosphate (14-methyl-hexadecanoyl, anteiso-C17) + CoA  (cytosol)
   Genes: ERR2221245.contigs.RAST.CDS.5411 and ERR2221245.contigs.RAST.CDS.4845

89. anteisoheptadecanoyl-1-acylglycerol-3-phosphate O-acyltransferase (ACOAAGPATAI17), EC 2.3.1.51
   1-anteisoheptadecanoyl-sn-glycerol 3-phosphate (14-methyl-hexadecanoyl, anteiso-C17) + fa12coa,Anteiso-C17:0 CoA Anteisoheptadecanoyl-CoA -> CoA + 1,2-dianteisoheptadecanoyl-sn-glycerol 3-phosphate (14-methyl-hexadecanoyl, anteiso-C17)  (cytosol)
   Genes: ERR2221245.contigs.RAST.CDS.41 or ERR2221245.contigs.RAST.CDS.2366

90. anteisoheptadecanoyl-phosphatidate cytidylyltransferase (DASYNAI17), EC 2.7.7.41
   CTP + H+ + 1,2-dianteisoheptadecanoyl-sn-glycerol 3-phosphate (14-methyl-hexadecanoyl, anteiso-C17) -> CDP-1,2-dianteisoheptadecanoylglycerol (14-methyl-hexadecanoyl, anteiso-C17) + Diphosphate  (cytosol)
   Genes: ERR2221245.contigs.RAST.CDS.5268